Organism: Tribonema minus. Proteins placed by automatic annotation (unreviewed entries).

Member: triose-phosphate isomerase (EC 5.3.1.1). Genes: JKP88DRAFT_190494 (A0A835YH06), JKP88DRAFT_64619 (A0A835YXR2), JKP88DRAFT_184062 (A0A835ZJI0)
  D-glyceraldehyde 3-phosphate = dihydroxyacetone phosphate [RHEA:18585]
Member: phosphoenolpyruvate carboxykinase (ATP) (EC 4.1.1.49). Genes: JKP88DRAFT_169003 (A0A835YNF1)
  oxaloacetate + ATP = phosphoenolpyruvate + ADP + CO2 [RHEA:18617]
Member: pyruvate carboxylase (EC 6.4.1.1). Genes: JKP88DRAFT_349812 (A0A835YR17), JKP88DRAFT_184942 (A0A836CLQ1)
  hydrogencarbonate + pyruvate + ATP = oxaloacetate + ADP + phosphate + H(+) [RHEA:20844]

Pathway: gluconeogenesis (carbohydrate biosynthesis) in Tribonema minus.
